Organism: Phyllobacterium zundukense. Proteins placed by automatic annotation (unreviewed entries).

Member: glycerol-3-phosphate dehydrogenase [NAD(P)(+)] (EC 1.1.1.94); glycerol-3-phosphate dehydrogenase (NAD(+)) (EC 1.1.1.8). Genes: gpsA (B5P45_15410, A0A2N9VWU2)
  sn-glycerol 3-phosphate + NAD(+) = dihydroxyacetone phosphate + NADH + H(+) [RHEA:11092]
  sn-glycerol 3-phosphate + NADP(+) = dihydroxyacetone phosphate + NADPH + H(+) [RHEA:11096]

Pathway: glycerophospholipid metabolism (membrane lipid metabolism) in Phyllobacterium zundukense.
